# Vesicle trafficking > target membrane tethering > Exocyst complex > SEC10 component

Organism: Ostreococcus lucimarinus
Source: MapMan bin assignment (Mercator4 X4, Ensembl Plants 39)

Genes assigned to this bin (1):
- OSTLU_33550 (predicted protein)

Identifier: 22.7.3.6
Parent bin: Vesicle trafficking > target membrane tethering > Exocyst complex
